Tetrahydrofolate interconversion in Flavobacterium suncheonense GH29-5 = DSM 17707

Class: One-carbon metabolism. Proteins placed by automatic annotation (unreviewed entries).

Member: glycine hydroxymethyltransferase (EC 2.1.2.1). Genes: glyA (Q764_01380, A0A0A2MDQ2)
  (6R)-5,10-methylene-5,6,7,8-tetrahydrofolate + glycine + H2O = (6S)-5,6,7,8-tetrahydrofolate + L-serine [RHEA:15481]
Member: methylenetetrahydrofolate reductase (NADH) (EC 1.5.1.54); methylenetetrahydrofolate reductase [NAD(P)H] (EC 1.5.1.20). Genes: Q764_11715 (A0A0A2M7P4)
  (6S)-5-methyl-5,6,7,8-tetrahydrofolate + NAD(+) = (6R)-5,10-methylene-5,6,7,8-tetrahydrofolate + NADH + H(+) [RHEA:19821]
Member: methenyltetrahydrofolate cyclohydrolase (EC 3.5.4.9); methylenetetrahydrofolate dehydrogenase (NADP(+)) (EC 1.5.1.5). Genes: folD (Q764_04255, A0A0A2MFB2)
  (6R)-5,10-methenyltetrahydrofolate + H2O = (6R)-10-formyltetrahydrofolate + H(+) [RHEA:23700]
  (6R)-5,10-methylene-5,6,7,8-tetrahydrofolate + NADP(+) = (6R)-5,10-methenyltetrahydrofolate + NADPH [RHEA:22812]
